A KEGG organism pathway
Organism: Candidatus Nitrosopumilus koreensis (Prokaryotes > Archaea > Nitrososphaerota > Nitrosopumilus)
Genes are placed on KEGG's reference pathway by orthology. The organism may not use every step.

[Reactions]
  trans-3-Chloro-2-propene-1-ol => trans-3-Chloroallyl aldehyde. trans-3-Chloro-2-propene-1-ol + NAD+ <=> trans-3-Chloroallyl aldehyde + NADH + H+ (R05233, EC 1.1.1.1). Catalysed by alcohol dehydrogenase, propanol-preferring: NKOR_02700, NKOR_06810.
  cis-3-Chloro-2-propene-1-ol => cis-3-Chloroallyl aldehyde. cis-3-Chloro-2-propene-1-ol + NAD+ <=> cis-3-Chloroallyl aldehyde + NADH + H+ (R05234, EC 1.1.1.1). Catalysed by alcohol dehydrogenase, propanol-preferring: NKOR_02700, NKOR_06810.

The pathway described above: Chloroalkane and chloroalkene degradation - Candidatus Nitrosopumilus koreensis
KEGG pathway nkr00625
Class: Metabolism > Xenobiotics biodegradation and metabolism
